Organism: Callithrix jacchus

Receptors in cell-cell communication lists:
NPFFR1: listed by ConnectomeDB2025; inferred from the human pair; PMID 11024015, 11481330, 12242085, 17011599
NPFFR2: listed by ConnectomeDB2025; inferred from the human pair; PMID 10851242, 11024015, 11481330, 12609745

Ligand: NPFF